2-deoxy-D-ribose 1-phosphate degradation in Natronorubrum thiooxidans

Class: Carbohydrate degradation. Proteins placed by automatic annotation (unreviewed entries).

Sub-pathway: D-glyceraldehyde 3-phosphate and acetaldehyde from 2-deoxy-alpha-D-ribose 1-phosphate
Step 2 of 2: deoxyribose-phosphate aldolase (EC 4.1.2.4). Genes: deoC (SAMN05421752_110107, A0A1N7G8F0)
  2-deoxy-D-ribose 5-phosphate = D-glyceraldehyde 3-phosphate + acetaldehyde [RHEA:12821]
